One subsystem of EMBL GEMs Mucilaginibacter mallensis MP1X4, a genome-scale metabolic model of Mucilaginibacter mallensis MP1X4: 6 reactions and 10 genes.
The model file names no subsystems; reactions are grouped by the subsystem or pathway that their identifiers have in BiGG, VMH, KEGG or MetaCyc, so a group may be only a fragment of its pathway.

reaction | equation | compartment | EC | gene rule | PMID
Glycerol-3-phosphate dehydrogenase (FAD) | FAD + Glycerol 3-phosphate → Dihydroxyacetone phosphate + FADH2 | cytosol | 1.1.99.5 | WP_091374812.1 | -
Gamma-hydroxybutyrate dehydrogenase (NADPH) | H+ + NADPH + Succinic semialdehyde ⇌ Gamma-hydroxybutyrate + NADP+ | cytosol | 1.1.1.-, 1.1.1. | WP_091379705.1 | -
Isobutyryl-CoA mutase | Butanoyl-CoA ⇌ Isobutyryl-CoA | cytosol | 5.4.99.13 | WP_091378276.1 and WP_091378773.1 | -
Inositol 2-dehydrogenase | Myo-Inositol + NAD+ → H+ + NADH + 2-Inosose | cytosol | 1.1.1.18 | WP_091369268.1 | -
3-oxoacid CoA-transferase (Succinyl-CoA: acetoacetate) | Acetoacetate + Succinyl-CoA → Acetoacetyl-CoA + Succinate | cytosol | 2.8.3.5 | WP_091371136.1 or WP_091371138.1 or (WP_091371136.1 and WP_091371138.1) | -
Fumarate reductase / succinate dehydrogenase (irreversible) (periplasmic, membrane potential dissipating) | Menaquinone 8 [cytosol] + Succinate [cytosol] + 2 H+ [periplasm] → Fumarate [cytosol] + 2 H+ [cytosol] + Menaquinol 8 [cytosol] | several | - | WP_091368612.1 and WP_091368615.1 and WP_091368618.1 | -

Genes: WP_091368612.1, WP_091368615.1, WP_091368618.1, WP_091374812.1, WP_091379705.1, WP_091378276.1, WP_091378773.1, WP_091369268.1, WP_091371136.1, WP_091371138.1

Subsystem: Central Metabolism